Organism: Thermanaeromonas toyohensis ToBE. Proteins placed by automatic annotation (unreviewed entries).

Sub-pathway: IMP from hypoxanthine
Step 1 of 1: hypoxanthine phosphoribosyltransferase (EC 2.4.2.8). Genes: SAMN00808754_3152 (A0A1W1W4B5)
  IMP + diphosphate = hypoxanthine + 5-phospho-alpha-D-ribose 1-diphosphate [RHEA:17973]
  GMP + diphosphate = guanine + 5-phospho-alpha-D-ribose 1-diphosphate [RHEA:25424]

Pathway: IMP biosynthesis via salvage pathway (purine metabolism) in Thermanaeromonas toyohensis ToBE.
